Glycosylphosphatidylinositol-anchor biosynthesis in Bombycilla garrulus

Class: Glycolipid biosynthesis. Proteins placed by automatic annotation (unreviewed entries).

Member: phosphatidylinositol N-acetylglucosaminyltransferase (EC 2.4.1.198). Genes: Piga (BOMGAR_R00703, A0A7L1MEU0)
  a 1,2-diacyl-sn-glycero-3-phospho-(1D-myo-inositol) + UDP-N-acetyl-alpha-D-glucosamine = a 6-(N-acetyl-alpha-D-glucosaminyl)-1-(1,2-diacyl-sn-glycero-3-phospho)-1D-myo-inositol + UDP + H(+) [RHEA:14789]
Other members. Genes: Pigx (BOMGAR_R07551, A0A7L1LU21), Pigo (BOMGAR_R12803, A0A7L1LVN0), Pigv (BOMGAR_R00313, A0A7L1LYM5), Pign (BOMGAR_R00852, A0A7L1M0E5), Pigl (BOMGAR_R04465, A0A7L1M300), Pigp (BOMGAR_R11053, A0A7L1M499), Pigg (BOMGAR_R04207, A0A7L1M8Z2), Pigs (BOMGAR_R13548, A0A7L1MCI7), Pigc (BOMGAR_R12286, A0A7L1MD82), Pigh (BOMGAR_R10986, A0A7L1MDT8), Pigm (BOMGAR_R10153, A0A7L1MGY7), Pigk (BOMGAR_R07620, A0A7L1MH85), Pigu (BOMGAR_R05013, A0A7L1MJ29), Pigf (BOMGAR_R04717, A0A7L1MM85), Pigw (BOMGAR_R03935, A0A7L1MME8)
